# Biotin metabolism - Mycolicibacterium tokaiense
KEGG pathway mty00780
Organism: Mycolicibacterium tokaiense (Prokaryotes > Bacteria > Actinomycetota > Mycolicibacterium)
Projected from a reference pathway through KEGG orthologs, so not all of it need apply to this organism.
Class: Metabolism > Metabolism of cofactors and vitamins

Biotin (vitamin H or vitamin B7) is the essential cofactor of biotin-dependent carboxylases, such as pyruvate carboxylase and acetyl-CoA carboxylase. Mammals cannot synthesize biotin, while in bacteria, fungi, and plants it is synthesized from pimelate thioester through different pathways. In E. coli and many organisms, pimelate thioester is derived from malonyl-ACP. The pathway starts with the methylation to malonyl-ACP methyl ester, followed by the fatty acid chain elongation cycle to form pimeloyl-ACP methyl ester, which is then demethylated to form pimeloyl-ACP. Pimeloyl-ACP is converted to biotin through the final four steps in the biotin bicyclic ring assembly, which are conserved among biotin-producing organisms. In B. subtilis, biotin is derived from pimeloyl-ACP formed by oxidative cleavage of long-chain acyl-ACPs. Some bacteria synthesize biotin from pimeloyl-CoA derived from pimelate. Biotin is covalently attached to biotin-dependent carboxylase by biotin protein ligase, also known as holocarboxylase synthase in mammals, to form an active holocarboxylase. After degradation of the biotinylated carboxylase into biocytin, it is further degraded by biotinidase to release free biotin, which is recycled in holocarboxylase synthesis. Biotin is catabolized by beta-oxidation of the valeric acid side chain or oxidation of sulfur in the heterocyclic ring.

Biotin biosynthesis, pimeloyl-ACP/CoA => biotin (module M00123, complete in this genome)
Step 1: Pimeloyl-[acyl-carrier protein] => 8-Amino-7-oxononanoate. Pimeloyl-[acyl-carrier protein] + L-Alanine <=> 8-Amino-7-oxononanoate + Acyl-carrier protein + CO2 (R10124, EC 2.3.1.47). Catalysed by 8-amino-7-oxononanoate synthase: bioF (MTOK_45180).
Step 2: New starting compound: Pimeloyl-CoA => 8-Amino-7-oxononanoate. Pimeloyl-CoA + L-Alanine <=> 8-Amino-7-oxononanoate + CoA + CO2 (R03210, EC 2.3.1.47). Catalysed by 8-amino-7-oxononanoate synthase: bioF.
Step 3: 8-Amino-7-oxononanoate => 7,8-Diaminononanoate. S-Adenosyl-L-methionine + 8-Amino-7-oxononanoate <=> S-Adenosyl-4-methylthio-2-oxobutanoate + 7,8-Diaminononanoate (R03231, EC 2.6.1.62). Catalysed by adenosylmethionine---8-amino-7-oxononanoate aminotransferase: bioA (MTOK_45170).
Step 4: 7,8-Diaminononanoate => Dethiobiotin. ATP + 7,8-Diaminononanoate + CO2 <=> ADP + Orthophosphate + Dethiobiotin (R03182, EC 6.3.3.3). Catalysed by dethiobiotin synthetase: bioD (MTOK_45190).
Step 5: Dethiobiotin => Biotin. Dethiobiotin + Sulfur donor + 2 S-Adenosyl-L-methionine + 2 e- + 2 H+ <=> Biotin + 2 L-Methionine + 2 5'-Deoxyadenosine (R01078, EC 2.8.1.6). Catalysed by biotin synthase: bioB (MTOK_45220).

Further reactions
* Malonyl-[acp] methyl ester => 3-Ketoglutaryl-[acp] methyl ester. Malonyl-[acp] methyl ester + Malonyl-[acyl-carrier protein] <=> 3-Ketoglutaryl-[acp] methyl ester + CO2 + Acyl-carrier protein (R10115, EC 2.3.1.179). Catalysed by 3-oxoacyl-[acyl-carrier-protein] synthase II: fabF-1 (MTOK_34630).
* 3-Ketoglutaryl-[acp] methyl ester => 3-Hydroxyglutaryl-[acp] methyl ester. 3-Ketoglutaryl-[acp] methyl ester + NADPH + H+ <=> 3-Hydroxyglutaryl-[acp] methyl ester + NADP+ (R10116, EC 1.1.1.100). Catalysed by 3-oxoacyl-[acyl-carrier protein] reductase: fabG4 (MTOK_10270), MTOK_12090, fabG_1 (MTOK_14570), MTOK_14760, MTOK_14860, MTOK_15010, MTOK_15730, MTOK_16250, MTOK_19280, fabG2 (MTOK_23700), MTOK_23790, MTOK_23850, MTOK_34170, MTOK_34620, MTOK_36670.
* Glutaryl-[acp] methyl ester => 3-Ketopimeloyl-[acp] methyl ester. Glutaryl-[acp] methyl ester + Malonyl-[acyl-carrier protein] <=> 3-Ketopimeloyl-[acp] methyl ester + CO2 + Acyl-carrier protein (R10119, EC 2.3.1.179). Catalysed by 3-oxoacyl-[acyl-carrier-protein] synthase II: fabF-1.
* 3-Ketopimeloyl-[acp] methyl ester => 3-Hydroxypimeloyl-[acp] methyl ester. 3-Ketopimeloyl-[acp] methyl ester + NADPH + H+ <=> 3-Hydroxypimeloyl-[acp] methyl ester + NADP+ (R10120, EC 1.1.1.100). Catalysed by 3-oxoacyl-[acyl-carrier protein] reductase: fabG4, MTOK_12090, fabG_1, MTOK_14760, MTOK_14860, MTOK_15010, MTOK_15730, MTOK_16250, MTOK_19280, fabG2, MTOK_23790, MTOK_23850, MTOK_34170, MTOK_34620, MTOK_36670.
* 8-Amino-7-(carboxyamino)nonanoate => Dethiobiotin. 8-Amino-7-(carboxyamino)nonanoate + ATP <=> Dethiobiotin + ADP + Orthophosphate (R12934, EC 6.3.3.3). Catalysed by dethiobiotin synthetase: bioD.
* Biotin => Biotinyl-5'-AMP. ATP + Biotin <=> Diphosphate + Biotinyl-5'-AMP (R01074, EC 6.3.4.15). Catalysed by BirA family transcriptional regulator, biotin operon repressor / biotin---[acetyl-CoA-carboxylase] ligase: MTOK_35050.
* Biotinyl-5'-AMP => Holo-[carboxylase]. Biotinyl-5'-AMP + Apo-[carboxylase] <=> AMP + Holo-[carboxylase] (R05145, EC 6.3.4.15). Catalysed by BirA family transcriptional regulator, biotin operon repressor / biotin---[acetyl-CoA-carboxylase] ligase: MTOK_35050.
* Biotin sulfoxide => Biotin. Biotin sulfoxide + NADPH + H+ <=> Biotin + NADP+ + H2O (R10127, EC 1.-.-.-). Catalysed by biotin/methionine sulfoxide reductase: MTOK_41730.

Modules complete in this genome
* Biotin biosynthesis, pimeloyl-ACP/CoA => biotin (M00123)
